L-arginine degradation via ADI pathway in Prauserella sediminis

Class: Amino-acid degradation. Proteins placed by automatic annotation (unreviewed entries).

Sub-pathway: carbamoyl phosphate from L-arginine
Step 1 of 2: arginine deiminase (EC 3.5.3.6). Genes: arcA (FB384_001460, A0A839XRG6)
  L-arginine + H2O = L-citrulline + NH4(+) [RHEA:19597]
